8010 (GEMsforTrophicLevels): Miscellaneous
Organism: Esox lucius
95 reactions and 96 genes.

reaction | equation | compartment | EC | gene rule | PMID
HMR_5407 | CO2 + H2O ⇌ carbonate | extracellular | 4.2.1.1 | ca12 or ENSELUG00000000861 or LOC105026392 or ca8 or nae1 or ENSELUG00000013099 or ca14 or ca6 or LOC105009753 or LOC105031590 or ca7 or ca5a | 10938543, 11493685, 12713833, 12747791, 14640555, 17259996, 17504134, 17826101, 7011879, 7672338
HMR_5409: HMR 5409 | carbonate → H+ + HCO3- | extracellular | - | - | -
HMR_3955 | CO2 + H2O → H+ + HCO3- | cytosol | 4.2.1.1 | ca12 or ENSELUG00000000861 or LOC105026392 or ca8 or nae1 or ENSELUG00000013099 or ca14 or ca6 or LOC105009753 or LOC105031590 or ca7 or ca5a | -
HMR_8749 | H+ + HCO3- ⇌ carbonate | cytosol | - | - | -
HMR_5406 | CO2 + H2O ⇌ carbonate | cytosol | 4.2.1.1 | ca12 or ENSELUG00000000861 or LOC105026392 or ca8 or nae1 or ENSELUG00000013099 or ca14 or ca6 or LOC105009753 or LOC105031590 or ca7 or ca5a | 10938543, 11493685, 12713833, 12747791, 14640555, 17259996, 17504134, 17826101, 7011879, 7672338
HMR_3984 | 2 H2O2 → 2 H2O + O2 | peroxisome | 1.11.1.6 | abtb2b or LOC105029473 or cat | 12054464, 1657986
HMR_4201 | H2O2 + methanol → formaldehyde + 2 H2O | cytosol | 1.11.1.6, 1.11.1.7 | LOC105009602 or LOC105015755 or mpx or epx or cat | 12054464
HMR_4202 | methanol + NAD+ → formaldehyde + H+ + NADH | cytosol | 1.1.1.244 | adhfe1 or LOC105023309 or ENSELUG00000020096 | -
HMR_5127 | NH4+ ⇌ H+ + NH3 | cytosol | - | - | -
HMR_5128 | NH4+ ⇌ H+ + NH3 | extracellular | - | - | -
HMR_5363 | H2O + triphosphate → H+ + Pi + PPi | cytosol | 3.6.1.25 | - | 11278456
HMR_7794 | H2O + PPi → H+ + 2 Pi | nucleus | - | prune1 or ppa1a or lhpp or LOC105012702 or ppa2 or ppa1b | -
HMR_8617 | H2O + triphosphate → H+ + Pi + PPi | mitochondria | - | - | -
HMR_8750 | H+ + HCO3- ⇌ carbonate | mitochondria | - | - | -
HMR_8751 | CO2 + H2O ⇌ carbonate | mitochondria | 4.2.1.1 | LOC105031590 or ca5a | -
HMR_8752 | H2O2 + methanol → formaldehyde + 2 H2O | lysosome | 1.11.1.7, 1.11.1.8, 1.11.2.2 | LOC105009602 or tpo or mpx or epx | -
r0510: Steroyl Coenzyme A, Hydrogen-Donor:Oxygen Oxidoreductase Polyunsaturated Fatty Acid Biosynthesis | 2 ferrocytochrome B5 + 2 H+ + O2 + palmitoyl-CoA → 2 ferricytochrome B5 + 2 H2O + palmitoleoyl-CoA | cytosol | 1.14.19.1 | scd or scdb | 15907797, 17530838, 18286258
r0511: Steroyl Coenzyme A, Hydrogen-Donor:Oxygen Oxidoreductase Polyunsaturated Fatty Acid Biosynthesis | 2 ferrocytochrome B5 + 2 H+ + O2 + stearoyl-CoA → 2 ferricytochrome B5 + 2 H2O + oleoyl-CoA | cytosol | 1.14.19.1 | scd or scdb | 15907797, 17530838, 18286258
r0707: 2-Amino-4-Hydroxy-6- (Erythro-1, 2, 3-Trihydroxypropyl) Dihydropteridine Triphosphate Phosphohydrolase (Alkaline Optimum) | 3 H2O + 6-[(1S,2R)-1,2-dihydroxy-3-triphosphooxypropyl]-7,8-dihydropterin ⇌ dihydroneopterin + 2 H+ + 3 Pi | extracellular | 3.1.3.1 | alpl | 1730777
r0752: 3, 4-Dihydroxymandelaldehyde:NAD+ Oxidoreductase Tyrosine Metabolism | H2O + NAD+ + 3,4-dihydroxymandelaldehyde ⇌ 2 H+ + NADH + 3,4-dihydroxymandelate | mitochondria | 1.2.1.5 | aldh9a1b or aldh3a2b or LOC105012931 or aldh3b1 or aldh1a3 | 10424772, 11958479, 3466164
r0753: 3, 4-Dihydroxymandelaldehyde:NADP+ Oxidoreductase Tyrosine Metabolism | H2O + NADP+ + 3,4-dihydroxymandelaldehyde → 2 H+ + NADPH + 3,4-dihydroxymandelate | mitochondria | 1.2.1.5 | aldh9a1b or aldh3a2b or LOC105012931 or aldh3b1 or aldh1a3 | 11790142, 12604221
r0754: 3-Methoxy-4-Hydroxyphenylacetaldehyde:NAD+ Oxidoreductase Tyrosine Metabolism | H2O + NAD+ + 3-methoxy-4-hydroxyphenylacetaldehyde ⇌ 2 H+ + NADH + homovanillate | mitochondria | 1.2.1.5 | aldh9a1b or aldh3a2b or LOC105012931 or aldh3b1 or aldh1a3 | 17379813, 18621017
r0755: 3-Methoxy-4-Hydroxyphenylacetaldehyde:NADP+ Oxidoreductase Tyrosine Metabolism | H2O + NADP+ + 3-methoxy-4-hydroxyphenylacetaldehyde → 2 H+ + NADPH + homovanillate | mitochondria | 1.2.1.5 | aldh9a1b or aldh3a2b or LOC105012931 or aldh3b1 or aldh1a3 | 1898068
r0756: 3-Methoxy-4-Hydroxyphenylglycolaldehyde:NAD+ Oxidoreductase Tyrosine Metabolism | H2O + NAD+ + 3-methoxy-4-hydroxyphenylglycolaldehyde ⇌ 2 H+ + NADH + vanillylmandelate | mitochondria | 1.2.1.5 | aldh9a1b or aldh3a2b or LOC105012931 or aldh3b1 or aldh1a3 | 17379813, 18621017
r0757: 3-Methoxy-4-Hydroxyphenylglycolaldehyde:NADP+ Oxidoreductase Tyrosine Metabolism | H2O + NADP+ + 3-methoxy-4-hydroxyphenylglycolaldehyde → 2 H+ + NADPH + vanillylmandelate | mitochondria | 1.2.1.5 | aldh9a1b or aldh3a2b or LOC105012931 or aldh3b1 or aldh1a3 | 17379813, 18621017
r0774: Uroporphyrinogen I Carboxy-Lyase | 4 H+ + uroporphyrinogen I ⇌ 4 CO2 + coproporphyrinogen I | extracellular | 4.1.1.37 | urod | 17360334
r1165: Sterol O-Acyltransferase | cholesterol + (2E)-hexadecenoyl-CoA → cholesterol-ester-palmn + CoA | endoplasmic reticulum | 2.3.1.26 | soat1 or soat2 | 2760547, 7822296, 9242919
r1186: Glycerol-3-Phosphate 1-O-Acyltransferase | sn-glycerol-3-phosphate + (2E)-hexadecenoyl-CoA → 1-acylglycerol-3P-palmn + CoA | cytosol | 2.3.1.15 | agpat9l or gpat3 | 12573444, 17170135, 17389595
r1411: D-Galactosyl-N-Acetyl-D-Galactosaminyl- (N-Acetylneuraminyl)-D- Galactosyl-D-Glucosylceramide Galactohydrolase | H2O + GM1 → galactose + GM2 | extracellular | 3.2.1.23 | glb1 | 12133002, 4475632, 5810070
r1446: Acyl-CoA Oxidase | butyryl-CoA + ubiquinone → crotonyl-CoA + ubiquinol | mitochondria | 1.3.3.6 | acox1 or acox3 | 17603022, 1774065, 3597357, 6240978, 7876265
r1466: Long-Chain-Acyl Coenzyme A Dehydrogenase | gamma-linolenoyl-CoA + 4 H+ + 2 malonyl-CoA + 2 NADPH + 2 O2 → 4 CO2 + 2 CoA + dihomo-gamma-linolenoyl-CoA + 2 H2O + 2 NADP+ | endoplasmic reticulum | 2.3.1.86 | - | -
RE0702E: Dihydrolipoyl Dehydrogenase | H+ + H2O2 + thiocyanate ⇌ H2O + hypothiocyanite | extracellular | 1.8.1.4 | epx | 11013238, 9665099
RE0702L: Dihydrolipoyl Dehydrogenase | H+ + H2O2 + thiocyanate ⇌ H2O + hypothiocyanite | lysosome | 1.8.1.4 | epx | 11013238, 9665099
RE0702M: Dihydrolipoyl Dehydrogenase | H+ + H2O2 + thiocyanate ⇌ H2O + hypothiocyanite | mitochondria | 1.8.1.4 | dldh or bckdhb or bckdha | 11013238, 9665099
RE0702N: Dihydrolipoyl Dehydrogenase | H+ + H2O2 + thiocyanate ⇌ H2O + hypothiocyanite | nucleus | 1.8.1.4 | epx | 11013238, 9665099
RE0936E: RE0936 | H2O + beta-casomorphin ⇌ isoleucine + beta-casomorphin (1-6) | extracellular | - | ace2 | 10969042, 11815627
RE0937E: RE0937 | H2O + neocasomorphin ⇌ isoleucine + neocasomorphin (1-5) | extracellular | 3.1.6.2 | ace2 | 10969042, 11815627
RE0938E: RE0938 | H2O + apelin-13 ⇌ phenylalanine + apelin-(1-12) | extracellular | - | ace2 | 10969042, 11384769, 11815627
RE2269E: Chymase | 2 H2O + kinetensin ⇌ leucine + phenylalanine + kinetensin 1-7 | extracellular | 3.4.21.39 | LOC105011537 or si:ch211-212d10.1 | 1800960
RE2270E: Carboxypeptidase A | H2O + kinetensin ⇌ leucine + kinetensin 1-8 | extracellular | 3.4.17.1 | LOC105018297 or LOC105026416 or cpa5 or cpa6 | 1800960
RE2273E: Carboxypeptidase A | H2O + neuromedin N ⇌ leucine + neuromedin N(1-4) | extracellular | 3.4.17.1 | LOC105018297 or LOC105026416 or cpa5 or cpa6 | 1309362
RE1050C: Peroxidase | 3 H2O2 + 2 Cyanosulfurous Acid Anion → 6 H+ + 2 H2O + 2 sulfite + 2 Cyanate | cytosol | 1.11.1.7 | tpo | 11013238
RE1050E: Peroxidase | 3 H2O2 + 2 Cyanosulfurous Acid Anion → 6 H+ + 2 H2O + 2 sulfite + 2 Cyanate | extracellular | 1.11.1.7 | epx | 11013238
RE1050L: Peroxidase | 3 H2O2 + 2 Cyanosulfurous Acid Anion → 6 H+ + 2 H2O + 2 sulfite + 2 Cyanate | lysosome | 1.11.1.7 | epx | 11013238
RE1050N: Peroxidase | 3 H2O2 + 2 Cyanosulfurous Acid Anion → 6 H+ + 2 H2O + 2 sulfite + 2 Cyanate | nucleus | 1.11.1.7 | epx | 11013238
RE1062M: Neurolysin | H2O + neurotensin ⇌ neurotensin 1-10 + neurotensin 11-13 | mitochondria | 3.4.24.16 | nln | 11284698, 8869556, 9257187
RE1064C: Thimet Oligopeptidase | 2 H2O + Dynorphin B ⇌ dynorphin A-(1-5) + Dynorphin B (10-13) + Dynorphin B (6-9) | cytosol | 3.4.24.15 | - | 11284698, 8373360
RE1860E: 2',3'-Cyclic-Nucleotide 3'-Phosphodiesterase | H2O + 2,3-cyclic-UMP ⇌ H+ + 3-UMP | extracellular | 3.1.4.37 | cnp | 12225906
RE2155R: Steroid 21-Monooxygenase | H+ + NADH + O2 + allopregnanolone → H2O + NAD+ + 21-hydroxyallopregnanolone | endoplasmic reticulum | 1.14.99.10 | cyp21a2 | 12376740
RE2221C: RE2221 | H+ + NADH + O2 + 8-Dehydrocholesterol → H2O + NAD+ + 27Alpha-Hydroxy-8-Dehydrocholesterol | cytosol | - | - | 11254748, 12581873
RE2221M: RE2221 | H+ + NADH + O2 + 8-Dehydrocholesterol → H2O + NAD+ + 27Alpha-Hydroxy-8-Dehydrocholesterol | mitochondria | - | LOC105016181 | 11254748, 12581873
RE2272L: Tripeptidyl-Peptidase I | H2O + neuromedin B ⇌ neuromedin B(1-3) + neuromedin B(4-10) | lysosome | 3.4.14.9 | tpp1 | 12038963
RE2404R: Glucuronosyltransferase | UDP-glucuronate + 3-carboxy-alpha-chromanol → UDP + alpha-CEHC-glucuronide | endoplasmic reticulum | 2.4.1.17 | ENSELUG00000000522 or ugt5g2 or ENSELUG00000004376 or ENSELUG00000005505 or LOC105018372 or LOC105011170 or LOC105011164 or LOC105007829 or LOC105010391 or ENSELUG00000023037 or LOC105028406 or ENSELUG00000030271 or ENSELUG00000030443 or ENSELUG00000032479 or ENSELUG00000033055 or LOC105021794 | 10191290
RE2405R: Glucuronosyltransferase | UDP-glucuronate + gamma-carboxyethyl-hydroxychroman → UDP + gamma-CEHC-glucuronide | endoplasmic reticulum | 2.4.1.17 | ENSELUG00000000522 or ugt5g2 or ENSELUG00000004376 or ENSELUG00000005505 or LOC105018372 or LOC105011170 or LOC105011164 or LOC105007829 or LOC105010391 or ENSELUG00000023037 or LOC105028406 or ENSELUG00000030271 or ENSELUG00000030443 or ENSELUG00000032479 or ENSELUG00000033055 or LOC105021794 | 10191290
RE2444C: RE2444 | H2O + 5-Ht-Moduline ⇌ L-Leucyl-L-Serine + L-Alanyl-L-Leucine | cytosol | 2.5.1.18 | - | 10440096
RE2445E: Peptidyl-Dipeptidase A | H2O + N-acetyl-seryl-aspartyl-lysyl-proline ⇌ N-acetyl-seryl-aspartate + lysyl-proline | extracellular | 3.4.15.1 | ace2 | 11244003
RE2474C: Quinine 3-Monooxygenase | H+ + NADPH + O2 + Diazepam → formaldehyde + H2O + NADP+ + Nordazepam | cytosol | 1.14.13.67 | - | 9586962
RE2474R: Quinine 3-Monooxygenase | H+ + NADPH + O2 + Diazepam → H2O + NADP+ + formaldehyde + Nordazepam | endoplasmic reticulum | 1.14.13.67 | LOC105009625 or LOC105009626 | 9586962
RE2513E: Peroxidase | chloride + H+ + H2O2 ⇌ H2O + hypochlorite | extracellular | 1.11.1.7 | epx | 10753880
RE2514E: Peroxidase | H+ + nitrite + hypochlorite ⇌ H2O + nitryl-chloride | extracellular | 1.11.1.7 | epx | 9450756
RE2513L: Peroxidase | H+ + H2O2 + chloride ⇌ H2O + hypochlorite | lysosome | 1.11.1.7 | epx | 10753880
RE2514L: Peroxidase | H+ + hypochlorite + nitrite ⇌ H2O + nitryl-chloride | lysosome | 1.11.1.7 | epx | 9450756
RE2513N: Peroxidase | H+ + H2O2 + chloride ⇌ H2O + hypochlorite | nucleus | 1.11.1.7 | epx | 10753880
RE2514N: Peroxidase | H+ + hypochlorite + nitrite ⇌ H2O + nitryl-chloride | nucleus | 1.11.1.7 | epx | 9450756
RE2541E: Beta-Glucuronidase | H2O + gamma-CEHC-glucuronide ⇌ H+ + glucuronate + gamma-carboxyethyl-hydroxychroman | extracellular | 3.2.1.31 | kl | 10191290
RE3381E: Beta-Glucuronidase | H2O + alpha-CEHC-glucuronide ⇌ H+ + glucuronate + 3-carboxy-alpha-chromanol | extracellular | 3.2.1.31 | kl | 10191290, 10690708, 11087858, 11818531
RE2541L: Beta-Glucuronidase | H2O + gamma-CEHC-glucuronide ⇌ glucuronate + H+ + gamma-carboxyethyl-hydroxychroman | lysosome | 3.2.1.31 | gusb | 10191290
RE3381L: Beta-Glucuronidase | H2O + alpha-CEHC-glucuronide ⇌ glucuronate + H+ + 3-carboxy-alpha-chromanol | lysosome | 3.2.1.31 | gusb | 10191290, 10690708, 11087858, 11818531
RE2622C: Glucuronosyltransferase | UDP-glucuronate + 2-Hydroxyamino-3,8-Dimethylimidazo[4,5-F]Quinoxaline → H+ + UDP + 2-Hydroxyamino-Meiqx-N2-(Beta-1-Glucosiduronyl)-2-Hydroxyamino-3,8-Dimethylimidazo[4,5-F]Quinoxaline | cytosol | 2.4.1.17 | LOC105007829 or LOC105010391 | 10537291
RE2622R: Glucuronosyltransferase | UDP-glucuronate + 2-Hydroxyamino-3,8-Dimethylimidazo[4,5-F]Quinoxaline → H+ + UDP + 2-Hydroxyamino-Meiqx-N2-(Beta-1-Glucosiduronyl)-2-Hydroxyamino-3,8-Dimethylimidazo[4,5-F]Quinoxaline | endoplasmic reticulum | 2.4.1.17 | ENSELUG00000000522 or ugt5g2 or ENSELUG00000004376 or ENSELUG00000005505 or LOC105018372 or LOC105011170 or LOC105011164 or LOC105007829 or LOC105010391 or ENSELUG00000023037 or LOC105028406 or ENSELUG00000030271 or ENSELUG00000030443 or ENSELUG00000032479 or ENSELUG00000033055 or LOC105021794 | 10537291
RE2852C | 3 DHA + 5 H+ + 5 O2- → 3 10-peroxy-docosahexaenoate + 4 H2O | cytosol | - | - | 10694406
RE3515C: RE3515 | 3-(Methylthio)Propionate ⇌ Methanethiol + Acrylate | cytosol | 1.14.13.30 | - | 479166
PCSF: P-Cresol Sulfate Formation from P-Cresol | PAPS + P-Cresol → PAP + P-Cresol Sulfate | cytosol | - | sult5a1 or ENSELUG00000006794 or LOC105009118 or LOC105030766 or LOC105012906 or sult2st2 or sult2st3 or LOC114828774 or LOC105019191 or ENSELUG00000027644 | 19667173, 22306194
INDSF: Indoxyl Sulfate Formation from Indoxyl | PAPS + Indoxyl → PAP + Indoxyl Sulfate | cytosol | - | sult5a1 or ENSELUG00000006794 or LOC105009118 or LOC105030766 or LOC105012906 or sult2st2 or sult2st3 or LOC114828774 or LOC105019191 or ENSELUG00000027644 | 11808865, 12064372, 21343587
BANDMT: Band Membrane Protein-Methyltransferase | SAM + Band Membrane Protein (Universal, Erythrocyte --> 2.1,3,4.1) ⇌ H+ + SAH + Band Membrane Protein (Methylated, Universal, Erythrocyte -> 2.1,3,4.1) | cytosol | - | - | 21749716
OAADC: Oxaloacetate Decarboxylase | H+ + OAA → CO2 + pyruvate | cytosol | 1.1.1.38, 1.1.1.40, 4.1.1.3 | - | -
S2L2N2M2Mtl: Transport of De-Fuc Form of Pa6, Lysosomal | de-Fuc form of PA6 (wo peptide linkage) [cytosol] ⇌ de-Fuc form of PA6 (wo peptide linkage) [lysosome] | several | - | - | -
HMR_10070 | oxidized dithiothreitol + 3-hydroxy-2-methyl-3-phytyl-2,3-dihydronaphthoquinone → dithiothreitol + 2,3-epoxy-2,3-dihydro-2-methyl-3-phytyl-1,4-naphthoquinone | cytosol | - | - | -
r1431: 2-Deoxyuridine 5-Diphosphate:Oxidized-Thioredoxin 2-Oxidoreductase | dADP + H2O + oxidized thioredoxin → ADP + thioredoxin | mitochondria | 1.17.4.1 | (rrm1 and ENSELUG00000010652 and rrm2b) or ((txnb or ENSELUG00000025840) and rrm1 and rrm2b) | 5553404, 5671058
r1433: NADPH:Oxidized-Thioredoxin Oxidoreductase | NADP+ + thioredoxin → H+ + NADPH + oxidized thioredoxin | mitochondria | 1.8.1.9 | txnrd2.2 | 5553404, 5671058
r1432: 2-Deoxyuridine 5-Diphosphate:Oxidized-Thioredoxin 2-Oxidoreductase | dGDP + H2O + oxidized thioredoxin → GDP + thioredoxin | mitochondria | 1.17.4.1 | (rrm1 and ENSELUG00000010652 and rrm2b) or ((txnb or ENSELUG00000025840) and rrm1 and rrm2b) | 5553404, 5671058
Boundary reactions, extracellular, both ways: PI pool; 12(S)-HHT; 5-S-glutathionyl-L-dopa; 5-S-Cysteinylglycine Dopa; 5-S-cysteinyldopa; Galactosyl Glucosyl Ceramide; GA1; GM1alpha; GM2alpha; Ganglioside Gm1; GM1b; GD1b; GT1b; NADH.